Pyrimidine metabolism in Mycoplasma elephantis ATCC 51980
Subsystem of EMBL GEMs Mycoplasma elephantis ATCC 51980, a genome-scale metabolic model of Mycoplasma elephantis ATCC 51980. It holds 3 reactions and 2 genes.
The model file names no subsystems; reactions are grouped by the subsystem or pathway that their identifiers have in BiGG, VMH, KEGG or MetaCyc, so a group may be only a fragment of its pathway.

reaction | equation | compartment | EC | gene rule | PMID
DCMP deaminase | DCMP + H+ + H2O ⇌ DUMP + Ammonium | cytosol | 3.5.4.12 | WP_027334025.1 | -
Thymidylate synthase (FAD dependent) | DUMP + H+ + 5,10-Methylenetetrahydrofolate + NADPH → DTMP + NADP+ + 5,6,7,8-Tetrahydrofolate | cytosol | 2.1.1.148 | - | -
Pyrimidine-nucleoside phosphorylase (cytosine) | Cytosine + Alpha-D-Ribose 1-phosphate → Cytidine + Phosphate | cytosol | 2.4.2.2 | WP_027334120.1 | -